L-cysteine biosynthesis in Congregibacter litoralis KT71

Class: Amino-acid biosynthesis. Proteins placed by automatic annotation (unreviewed entries).

Sub-pathway: L-cysteine from L-serine
Step 1 of 2: serine O-acetyltransferase (EC 2.3.1.30). Genes: KT71_03720 (A4A8J1)
  L-serine + acetyl-CoA = O-acetyl-L-serine + CoA [RHEA:24560]
Step 2 of 2: cysteine synthase (EC 2.5.1.47). Genes: KT71_16886 (A4A3U2)
  O-acetyl-L-serine + hydrogen sulfide = L-cysteine + acetate [RHEA:14829]
